# Lipid metabolism > sphingolipid biosynthesis > glycosylinositol phosphorylceramide (GIPC) biosynthesis

Organism: Lonicera japonica
Source: MapMan bin assignment (PLAZA 5.0)

Lipid metabolism > sphingolipid biosynthesis > glycosylinositol phosphorylceramide (GIPC) biosynthesis > inositol phosphorylceramide synthase (IPCS) (3):
- Lj2A84T93
- Lj3A959T58
- Lj3A959T59

Lipid metabolism > sphingolipid biosynthesis > glycosylinositol phosphorylceramide (GIPC) biosynthesis > inositol phosphorylceramide glucuronosyltransferase (IPUT1) (1):
- Lj2A40T58

Lipid metabolism > sphingolipid biosynthesis > glycosylinositol phosphorylceramide (GIPC) biosynthesis > GIPC mannosyltransferase (GMT1) (2):
Lj1C951T5, Lj8A71T56

Lipid metabolism > sphingolipid biosynthesis > glycosylinositol phosphorylceramide (GIPC) biosynthesis > GIPC N-acetylglucosamine transferase (GINT1) (1):
Lj3A934G31

Identifier: 5.4.14
Parent bin: Lipid metabolism > sphingolipid biosynthesis
Child terms with annotated genes: Lipid metabolism > sphingolipid biosynthesis > glycosylinositol phosphorylceramide (GIPC) biosynthesis > inositol phosphorylceramide synthase (IPCS) (3); Lipid metabolism > sphingolipid biosynthesis > glycosylinositol phosphorylceramide (GIPC) biosynthesis > inositol phosphorylceramide glucuronosyltransferase (IPUT1) (1); Lipid metabolism > sphingolipid biosynthesis > glycosylinositol phosphorylceramide (GIPC) biosynthesis > GIPC mannosyltransferase (GMT1) (2); Lipid metabolism > sphingolipid biosynthesis > glycosylinositol phosphorylceramide (GIPC) biosynthesis > GIPC N-acetylglucosamine transferase (GINT1) (1)
